map04900 - Euwallacea similis
KEGG pathway esim04900
Organism: Euwallacea similis (Eukaryotes > Animals > Insects > Coleoptera)
Projected from a reference pathway through KEGG orthologs, so not all of it need apply to this organism.

Genes
  136417857: sepiapterin reductase-like [K00072; EC 1.1.1.153]
  Dhpr (136417799): (RefSeq) dihydropteridine reductase [K00357; EC 1.5.1.34]
  ple (136411283): (RefSeq) tyrosine 3-monooxygenase [K00501; EC 1.14.16.2]
  Pi3K92E (136410122): (RefSeq) phosphatidylinositol 4,5-bisphosphate 3-kinase catalytic subunit delta isoform [K00922; EC 2.7.1.153]
  136408368: lipase 3-like [K01052; EC 3.1.1.13]
  C901 (136408372): (RefSeq) uncharacterized protein C901 [K01052; EC 3.1.1.13]
  136408721: gastric triacylglycerol lipase-like [K01052; EC 3.1.1.13]
  136409663: lipase 1-like isoform X1 [K01052; EC 3.1.1.13]
  136409832: gastric triacylglycerol lipase-like [K01052; EC 3.1.1.13]
  136410571: lipase 3-like [K01052; EC 3.1.1.13]
  136411012: lipase 3-like [K01052; EC 3.1.1.13]
  136411013: lipase 3-like [K01052; EC 3.1.1.13]
  136411034: lipase 1-like [K01052; EC 3.1.1.13]
  136411035: lipase 1-like [K01052; EC 3.1.1.13]
  136411036: lipase 3-like [K01052; EC 3.1.1.13]
  136411195: lipase 3-like isoform X1 [K01052; EC 3.1.1.13]
  136413260: lipase member N-like [K01052; EC 3.1.1.13]
  136416443: lipase 3-like [K01052; EC 3.1.1.13]
  136419563: lipase 3-like [K01052; EC 3.1.1.13]
  136419564: lipase 3-like [K01052; EC 3.1.1.13]
  136419358: neuroendocrine convertase 1-like isoform X1 [K01359; EC 3.4.21.93]
  136414391: GTP cyclohydrolase 1-like [K01495; EC 3.5.4.16]
  136414544: GTP cyclohydrolase 1-like [K01495; EC 3.5.4.16]
  136408988: aromatic-L-amino-acid decarboxylase-like [K01593; EC 4.1.1.28, 4.1.1.105]
  136408989: 3,4-dihydroxyphenylacetaldehyde synthase-like isoform X1 [K01593; EC 4.1.1.28, 4.1.1.105]
  136409311: aromatic-L-amino-acid decarboxylase-like [K01593; EC 4.1.1.28, 4.1.1.105]
  purple (136416411): (RefSeq) 6-pyruvoyl tetrahydrobiopterin synthase [K01737; EC 4.2.3.12, 4.1.2.50]
  Pi3K21B (136417182): (RefSeq) phosphatidylinositol 3-kinase regulatory subunit alpha isoform X1 [K02649]
  136414088: glycogen synthase kinase-3 beta-like isoform X1 [K03083; EC 2.7.11.26]
  Hsc70-2 (136409080): (RefSeq) heat shock 70 kDa protein cognate 2 [K03283]
  136411628: heat shock cognate 71 kDa protein-like [K03283]
  136414222: major heat shock 70 kDa protein Ab-like [K03283]
  136414534: major heat shock 70 kDa protein Ab-like [K03283]
  136414535: heat shock protein 68-like [K03283]
  136416135: heat shock 70 kDa protein cognate 4-like [K03283]
  Hsc70-4 (136417556): (RefSeq) heat shock 70 kDa protein cognate 4 [K03283]
  136417862: uncharacterized protein [K03283]
  136419147: heat shock protein 68-like [K03283]
  Hsp83 (136418385): (RefSeq) heat shock protein 83 [K04079]
  136415099: octopamine receptor beta-2R isoform X1 [K04136]
  Dop2R (136414154): (RefSeq) dopamine D2-like receptor isoform X1 [K04145]
  136415759: uncharacterized protein isoform X1 [K04224]
  136419599: tachykinin-like peptides receptor 86C isoform X1 [K04224]
  136419600: orexin receptor type 2-like [K04224]
  136410911: lutropin-choriogonadotropic hormone receptor-like [K04249]
  136419966: follicle-stimulating hormone receptor-like [K04249]
  Dsor1 (136410396): (RefSeq) dual specificity mitogen-activated protein kinase kinase dSOR1 [K04368; EC 2.7.12.2]
  rl (136418694): (RefSeq) mitogen-activated protein kinase 1 [K04371; EC 2.7.11.24]
  crc (136415320): (RefSeq) activating transcription factor of chaperone isoform X1 [K04374]
  136414992: tyrosine-protein kinase hopscotch-like isoform X1 [K04447; EC 2.7.10.2]
  Jra (136413691): (RefSeq) transcription factor Jun [K04448]
  Akt (136412811): (RefSeq) RAC serine/threonine-protein kinase [K04456; EC 2.7.11.1]
  nej (136408545): (RefSeq) histone acetyltransferase p300 isoform X1 [K04498; EC 2.3.1.48]
  136409676: mothers against decapentaplegic homolog 4-like isoform X1 [K04501]
  136413804: mothers against decapentaplegic homolog 4-like isoform X1 [K04501]
  Galphao (136408586): (RefSeq) guanine nucleotide-binding protein G(o) subunit alpha isoform X1 [K04534]
  Gbeta13F (136412705): (RefSeq) guanine nucleotide-binding protein subunit beta-1 [K04536]
  Gbeta5 (136418409): (RefSeq) guanine nucleotide-binding protein subunit beta-5 [K04539]
  Ggamma30A (136416365): (RefSeq) guanine nucleotide-binding protein subunit gamma-e [K04547]
  136416265: diuretic hormone receptor-like isoform X1 [K04578]
  Galphai (136409467): (RefSeq) G protein alpha i subunit [K04630]
  Galphas (136417320): (RefSeq) guanine nucleotide-binding protein G(s) subunit alpha [K04632]
  136414050: G protein alpha q subunit [K04634]
  136420164: guanine nucleotide-binding protein G(q) subunit alpha [K04634]
  sax (136408673): (RefSeq) activin receptor type-1 [K04675; EC 2.7.11.30]
  Ca-alpha1D (136417955): (RefSeq) muscle calcium channel subunit alpha-1 [K04851]
  136411076: voltage-dependent T-type calcium channel subunit alpha-1G-like isoform X1 [K04854]
  slo (136410476): (RefSeq) calcium-activated potassium channel slowpoke isoform X1 [K04936]
  Trpgamma (136408506): (RefSeq) transient receptor potential-gamma protein [K04967]
  136416131: transient receptor potential protein-like [K04967]
  136408460: gamma-aminobutyric acid receptor subunit alpha-2 [K05175]
  Grd (136416150): (RefSeq) gamma-aminobutyric acid receptor alpha-like [K05175]
  Lcch3 (136408463): (RefSeq) gamma-aminobutyric acid receptor subunit beta-like isoform X1 [K05181]
  Rdl (136411849): (RefSeq) gamma-aminobutyric acid receptor subunit beta isoform X1 [K05181]
  136411399: glutamate receptor 1-like isoform X1 [K05199]
  Nmdar1 (136408197): (RefSeq) glutamate [NMDA] receptor subunit 1 isoform X1 [K05208]
  Nmdar2 (136411309): (RefSeq) glutamate receptor ionotropic, NMDA 2B isoform X1 [K05210]
  136407996: uncharacterized protein isoform X1 [K05213]
  Plc21C (136412886): (RefSeq) 1-phosphatidylinositol 4,5-bisphosphate phosphodiesterase classes I and II isoform X1 [K05858; EC 3.1.4.11]
  norpA (136417477): (RefSeq) 1-phosphatidylinositol 4,5-bisphosphate phosphodiesterase isoform X1 [K05858; EC 3.1.4.11]
  CrebB (136410086): (RefSeq) cyclic AMP-responsive element-binding protein 1 isoform X1 [K05870]
  HDAC1 (136411577): (RefSeq) histone deacetylase HDAC1 isoform X1 [K06067; EC 3.5.1.98]
  Hsl (136416084): hormone-sensitive lipase [K07188; EC 3.1.1.79]
  SREBP (136409396): (RefSeq) sterol regulatory element-binding protein 1 isoform X1 [K07197]
  Tor (136417807): (RefSeq) serine/threonine-protein kinase mTor [K07203; EC 2.7.11.1]
  136408056: tubulin beta-4B chain-like [K07375]
  136408057: tubulin beta-1 chain [K07375]
  betaTub60D (136411091): (RefSeq) tubulin beta-3 chain [K07375]
  rut (136418676): (RefSeq) adenylate cyclase type 1 isoform X1 [K08041; EC 4.6.1.1]
  Adcy2 (136411754): (RefSeq) adenylate cyclase type 2 isoform X1 [K08042; EC 4.6.1.1]
  Ac3 (136414573): (RefSeq) adenylate cyclase type 3 [K08043; EC 4.6.1.1]
  136417308: adenylate cyclase type 6 isoform X1 [K08045; EC 4.6.1.1]
  Adcy8 (136412159): (RefSeq) adenylate cyclase type 8 [K08048; EC 4.6.1.1]
  Ac13E (136408445): (RefSeq) adenylate cyclase type 9 [K08049; EC 4.6.1.1]
  kar (136413949): (RefSeq) monocarboxylate transporter 10 isoform X1 [K08187]
  Hr38 (136412204): (RefSeq) probable nuclear hormone receptor HR38 isoform X1 [K08558]
  136414882: CREB-H transcription factor homolog let-607-like isoform X1 [K09048]
  CrebA (136415225): (RefSeq) cyclic AMP response element-binding protein A isoform X1 [K09048]
  136417114: transcription factor GATA-4-like isoform X1 [K09183]
  136417115: GATA-binding factor A-like [K09183]
  sr (136413283): (RefSeq) early growth response protein 1-A isoform X1 [K09203]
  scro (136417580): homeobox protein Nkx-2.1-like [K09342]
  Lim3 (136409316): (RefSeq) LIM/homeobox protein Lhx3 isoform X1 [K09374]
  136414823: forkhead box protein L2-like [K09405]
  Stat92E (136417318): (RefSeq) signal transducer and activator of transcription 5B [K11224]
  tai (136417080): (RefSeq) nuclear receptor coactivator 2 isoform X1 [K11255]
  136417545: (3R)-3-hydroxyacyl-CoA dehydrogenase [K13370; EC 1.1.1.62, 1.1.1.239]
  Duox (136411787): (RefSeq) dual oxidase [K13411; EC 1.6.3.1, 1.11.1.-]
  put (136416024): (RefSeq) activin receptor type-2A [K13596; EC 2.7.11.30]
  136408465: protein peste-like [K13885]
  crq (136410488): (RefSeq) protein croquemort [K13885]
  136412082: scavenger receptor class B member 1-like isoform X1 [K13885]
  136415122: scavenger receptor class B member 1-like isoform X1 [K13885]
  136415124: scavenger receptor class B member 1-like [K13885]
  emp (136415125): (RefSeq) scavenger receptor class B member 1 isoform X1 [K13885]
  136415138: scavenger receptor class B member 1-like isoform X1 [K13885]
  dsb (136419556): (RefSeq) lysosome membrane protein 2 isoform X1 [K13885]
  MED1 (136410093): (RefSeq) mediator of RNA polymerase II transcription subunit 1 [K15144]
  MED14 (136417434): (RefSeq) mediator of RNA polymerase II transcription subunit 14 isoform X1 [K15156]
  chico (136411700): (RefSeq) insulin receptor substrate 2 isoform X1 [K16172]
  136414196: patatin-like phospholipase domain-containing protein 2 isoform X1 [K16816; EC 3.1.1.3]
  136409163: leucine-rich repeat-containing protein 70-like [K17256]
  136410712: insulin-like growth factor-binding protein complex acid labile subunit [K17256]
  136410975: P-granule-associated novel protein 1-like [K17256]
  136411047: insulin-like growth factor-binding protein complex acid labile subunit [K17256]
  136415371: toll-like receptor Tollo isoform X1 [K17256]
  grn (136409947): (RefSeq) GATA-binding factor C isoform X1 [K17894]
  Actbeta (136416456): (RefSeq) inhibin beta chain [K22687]
  Smox (136417586): (RefSeq) mothers against decapentaplegic homolog 3 [K23605]
